One subsystem of EMBL GEMs Mucinivorans hirudinis, a genome-scale metabolic model of Mucinivorans hirudinis: 112 reactions and 29 genes.
The model file names no subsystems; reactions are grouped by the subsystem or pathway that their identifiers have in BiGG, VMH, KEGG or MetaCyc, so a group may be only a fragment of its pathway.

reaction | equation | compartment | EC | gene rule | PMID
3-oxoacyl-[acyl-carrier-protein] reductase (n-C4:0) | Acetoacetyl-ACP + H+ + NADPH <=> (3R)-3-Hydroxyacyl-[acyl-carrier protein] + NADP+ | cytosol | 1.1.1.100 | WP_038653678.1 or WP_038656604.1 | -
3-hydroxyacyl-[acyl-carrier-protein] dehydratase (n-C4:0) | (3R)-3-Hydroxyacyl-[acyl-carrier protein] => But-2-enoyl-[acyl-carrier protein] + H2O | cytosol | 4.2.1.58 | - | -
Enoyl-[acyl-carrier-protein] reductase (NADH) (n-C4:0) | But-2-enoyl-[acyl-carrier protein] + H+ + NADH => Butyryl-ACP (n-C4:0ACP) + NAD+ | cytosol | 2.3.1.- | WP_038652593.1 or WP_051731251.1 | -
3-oxoacyl-[acyl-carrier-protein] synthase (n-C6:0) | Butyryl-ACP (n-C4:0ACP) + H+ + Malonyl-[acyl-carrier protein] => 3-Oxohexanoyl-[acyl-carrier protein] + Acyl carrier protein + CO2 | cytosol | 2.3.1.86 | WP_038655645.1 or WP_038656469.1 or WP_038657376.1 | -
3-oxoacyl-[acyl-carrier-protein] reductase (n-C6:0) | 3-Oxohexanoyl-[acyl-carrier protein] + H+ + NADPH <=> (R)-3-Hydroxyhexanoyl-[acyl-carrier protein] + NADP+ | cytosol | 2.3.1.86 | WP_038653678.1 or WP_038656604.1 | -
3-hydroxyacyl-[acyl-carrier-protein] dehydratase (n-C6:0) | (R)-3-Hydroxyhexanoyl-[acyl-carrier protein] => H2O + Trans-Hex-2-enoyl-[acyl-carrier protein] | cytosol | 4.2.1.59 | - | -
Enoyl-[acyl-carrier-protein] reductase (NADH) (n-C6:0) | H+ + NADH + Trans-Hex-2-enoyl-[acyl-carrier protein] => Hexanoyl-ACP (n-C6:0ACP) + NAD+ | cytosol | 2.3.1.- | WP_038652593.1 or WP_051731251.1 | -
3-oxoacyl-[acyl-carrier-protein] synthase (n-C8:0) | H+ + Hexanoyl-ACP (n-C6:0ACP) + Malonyl-[acyl-carrier protein] => 3-Oxooctanoyl-[acyl-carrier protein] + Acyl carrier protein + CO2 | cytosol | 2.3.1.86 | WP_038655645.1 or WP_038656469.1 or WP_038657376.1 | -
3-oxoacyl-[acyl-carrier-protein] reductase (n-C8:0) | 3-Oxooctanoyl-[acyl-carrier protein] + H+ + NADPH <=> (R)-3-Hydroxyoctanoyl-[acyl-carrier protein] + NADP+ | cytosol | 2.3.1.86 | WP_038653678.1 or WP_038656604.1 | -
3-hydroxyacyl-[acyl-carrier-protein] dehydratase (n-C8:0) | (R)-3-Hydroxyoctanoyl-[acyl-carrier protein] => H2O + Trans-Oct-2-enoyl-[acyl-carrier protein] | cytosol | 4.2.1.59 | - | -
Enoyl-[acyl-carrier-protein] reductase (NADH) (n-C8:0) | H+ + NADH + Trans-Oct-2-enoyl-[acyl-carrier protein] => NAD+ + Octanoyl-ACP (n-C8:0ACP) | cytosol | 2.3.1.- | WP_038652593.1 or WP_051731251.1 | -
3-oxoacyl-[acyl-carrier-protein] synthase (n-C10:0) | H+ + Malonyl-[acyl-carrier protein] + Octanoyl-ACP (n-C8:0ACP) => 3-Oxodecanoyl-[acyl-carrier protein] + Acyl carrier protein + CO2 | cytosol | 2.3.1.86 | WP_038655645.1 or WP_038656469.1 or WP_038657376.1 | -
3-oxoacyl-[acyl-carrier-protein] reductase (n-C10:0) | 3-Oxodecanoyl-[acyl-carrier protein] + H+ + NADPH <=> (R)-3-Hydroxydecanoyl-[acyl-carrier protein] + NADP+ | cytosol | 2.3.1.86 | WP_038653678.1 or WP_038656604.1 | -
3-hydroxyacyl-[acyl-carrier-protein] dehydratase (n-C10:0) | (R)-3-Hydroxydecanoyl-[acyl-carrier protein] => H2O + Trans-Dec-2-enoyl-[acyl-carrier protein] | cytosol | 4.2.1.59 | - | -
Enoyl-[acyl-carrier-protein] reductase (NADH) (n-C10:0) | H+ + NADH + Trans-Dec-2-enoyl-[acyl-carrier protein] => Decanoyl-ACP (n-C10:0ACP) + NAD+ | cytosol | 2.3.1.- | WP_038652593.1 or WP_051731251.1 | -
3-oxoacyl-[acyl-carrier-protein] synthase (n-C12:0) | Decanoyl-ACP (n-C10:0ACP) + H+ + Malonyl-[acyl-carrier protein] => 3-Oxododecanoyl-[acyl-carrier protein] + Acyl carrier protein + CO2 | cytosol | 2.3.1.86 | WP_038655645.1 or WP_038656469.1 or WP_038657376.1 | -
3-oxoacyl-[acyl-carrier-protein] reductase (n-C12:0) | 3-Oxododecanoyl-[acyl-carrier protein] + H+ + NADPH <=> (R)-3-Hydroxydodecanoyl-[acyl-carrier protein] + NADP+ | cytosol | 2.3.1.86 | WP_038653678.1 or WP_038656604.1 | -
3-hydroxyacyl-[acyl-carrier-protein] dehydratase (n-C12:0) | (R)-3-Hydroxydodecanoyl-[acyl-carrier protein] => H2O + Trans-Dodec-2-enoyl-[acyl-carrier protein] | cytosol | 4.2.1.59 | - | -
Enoyl-[acyl-carrier-protein] reductase (NADH) (n-C12:0) | H+ + NADH + Trans-Dodec-2-enoyl-[acyl-carrier protein] => Dodecanoyl-ACP (n-C12:0ACP) + NAD+ | cytosol | 2.3.1.- | WP_038652593.1 or WP_051731251.1 | -
3-oxoacyl-[acyl-carrier-protein] synthase (n-C14:0) | Dodecanoyl-ACP (n-C12:0ACP) + H+ + Malonyl-[acyl-carrier protein] => 3-Oxotetradecanoyl-[acyl-carrier protein] + Acyl carrier protein + CO2 | cytosol | 2.3.1.86 | WP_038655645.1 or WP_038656469.1 or WP_038657376.1 | -
3-oxoacyl-[acyl-carrier-protein] reductase (n-C14:0) | 3-Oxotetradecanoyl-[acyl-carrier protein] + H+ + NADPH <=> (R)-3-Hydroxytetradecanoyl-[acyl-carrier protein] + NADP+ | cytosol | 2.3.1.86 | WP_038653678.1 or WP_038656604.1 | -
3-hydroxyacyl-[acyl-carrier-protein] dehydratase (n-C14:0) | (R)-3-Hydroxytetradecanoyl-[acyl-carrier protein] => H2O + Trans-Tetradec-2-enoyl-[acyl-carrier protein] | cytosol | 4.2.1.59 | - | -
Enoyl-[acyl-carrier-protein] reductase (NADH) (n-C14:0) | H+ + NADH + Trans-Tetradec-2-enoyl-[acyl-carrier protein] => Myristoyl-ACP (n-C14:0ACP) + NAD+ | cytosol | 2.3.1.- | WP_038652593.1 or WP_051731251.1 | -
3-oxoacyl-[acyl-carrier-protein] synthase (n-C16:0) | H+ + Malonyl-[acyl-carrier protein] + Myristoyl-ACP (n-C14:0ACP) => 3-Oxohexadecanoyl-[acyl-carrier protein] + Acyl carrier protein + CO2 | cytosol | 2.3.1.86 | WP_038655645.1 or WP_038656469.1 or WP_038657376.1 | -
3-oxoacyl-[acyl-carrier-protein] reductase (n-C16:0) | 3-Oxohexadecanoyl-[acyl-carrier protein] + H+ + NADPH <=> R-3-hydroxypalmitoyl-[acyl-carrier protein] + NADP+ | cytosol | 2.3.1.86 | WP_038653678.1 or WP_038656604.1 | -
3-hydroxyacyl-[acyl-carrier-protein] dehydratase (n-C16:0) | R-3-hydroxypalmitoyl-[acyl-carrier protein] => H2O + Trans-Hexadec-2-enoyl-[acyl-carrier protein] | cytosol | 4.2.1.59 | - | -
Enoyl-[acyl-carrier-protein] reductase (NADH) (n-C16:0) | H+ + NADH + Trans-Hexadec-2-enoyl-[acyl-carrier protein] => NAD+ + Palmitoyl-ACP (n-C16:0ACP) | cytosol | 1.3.1.9 | WP_038652593.1 or WP_051731251.1 | -
3-oxoacyl-[acyl-carrier-protein] synthase (n-C18:0) | H+ + Malonyl-[acyl-carrier protein] + Palmitoyl-ACP (n-C16:0ACP) => 3-Oxooctadecanoyl-[acyl-carrier protein] + Acyl carrier protein + CO2 | cytosol | 2.3.1.41 | WP_038655645.1 or WP_038656469.1 or WP_038657376.1 | -
3-oxoacyl-[acyl-carrier-protein] reductase (n-C18:0) | 3-Oxooctadecanoyl-[acyl-carrier protein] + H+ + NADPH <=> (R)-3-Hydroxyoctadecanoyl-[acyl-carrier protein] + NADP+ | cytosol | 1.1.1.100 | WP_038653678.1 or WP_038656604.1 | -
3-hydroxyacyl-[acyl-carrier-protein] dehydratase (n-C18:0) | (R)-3-Hydroxyoctadecanoyl-[acyl-carrier protein] => H2O + Trans-octadec-2-enoyl-[acyl-carrier protein] | cytosol | 4.2.1.61 | - | -
Enoyl-[acyl-carrier-protein] reductase (NADH) (n-C18:0) | H+ + NADH + Trans-octadec-2-enoyl-[acyl-carrier protein] => NAD+ + Octadecanoyl-ACP (n-C18:0ACP) | cytosol | 1.3.1.9 | WP_038652593.1 or WP_051731251.1 | -
Enoyl-[acyl-carrier-protein] reductase (NADPH) (n-C18:0) | H+ + NADPH + Trans-octadec-2-enoyl-[acyl-carrier protein] => NADP+ + Octadecanoyl-ACP (n-C18:0ACP) | cytosol | 1.3.1.10 | WP_051731251.1 | -
Acyl-[acyl-carrier-protein] synthetase (n-C14:0) | Acyl carrier protein + ATP + Tetradecanoate (n-C14:0) => AMP + Myristoyl-ACP (n-C14:0ACP) + Diphosphate | cytosol | 6.2.1.20 | WP_051731029.1 | -
Acyl-[acyl-carrier-protein] synthetase  (n-C14:1) | Acyl carrier protein + ATP + Tetradecenoate (n-C14:1) => AMP + Diphosphate + Cis-tetradec-7-enoyl-[acyl-carrier protein] (n-C14:1) | cytosol | 6.2.1.20 | WP_051731029.1 | -
3-oxoacyl-[acyl-carrier-protein] synthase (n-C16:1) | H+ + Malonyl-[acyl-carrier protein] + Cis-tetradec-7-enoyl-[acyl-carrier protein] (n-C14:1) => 3-oxo-cis-palm-9-eoyl-[acyl-carrier protein] + Acyl carrier protein + CO2 | cytosol | 2.3.1.41 | WP_038655645.1 or WP_038656469.1 or WP_038657376.1 | -
3-oxoacyl-[acyl-carrier-protein] reductase (n-C16:1) | 3-oxo-cis-palm-9-eoyl-[acyl-carrier protein] + H+ + NADPH => (R)-3-hydroxy-cis-palm-9-eoyl-[acyl-carrier protein] + NADP+ | cytosol | 1.1.1.100 | WP_038653678.1 or WP_038656604.1 | -
3-hydroxyacyl-[acyl-carrier-protein] dehydratase (n-C16:1) | (R)-3-hydroxy-cis-palm-9-eoyl-[acyl-carrier protein] => H2O + Trans-3-cis-9-palmitoleoyl-[acyl-carrier protein] | cytosol | 4.2.1.61 | - | -
Enoyl-[acyl-carrier-protein] reductase (NADH) (n-C16:1) | H+ + NADH + Trans-3-cis-9-palmitoleoyl-[acyl-carrier protein] => Cis-hexadec-9-enoyl-[acyl-carrier protein] (n-C16:1) + NAD+ | cytosol | 1.3.1.9 | WP_038652593.1 or WP_051731251.1 | -
3-oxoacyl-[acyl-carrier-protein] synthase (n-C18:1) | H+ + Cis-hexadec-9-enoyl-[acyl-carrier protein] (n-C16:1) + Malonyl-[acyl-carrier protein] => 3-oxo-cis-vacc-11-enoyl-[acyl-carrier protein] + Acyl carrier protein + CO2 | cytosol | 2.3.1.179 | WP_038655645.1 or WP_038656469.1 or WP_038657376.1 | -
3-oxoacyl-[acyl-carrier-protein] reductase (n-C18:1) | 3-oxo-cis-vacc-11-enoyl-[acyl-carrier protein] + H+ + NADPH => (R)-3-hydroxy-cis-vacc-11-enoyl-[acyl-carrier protein] + NADP+ | cytosol | 1.1.1.100 | WP_038653678.1 or WP_038656604.1 | -
3-hydroxyacyl-[acyl-carrier-protein] dehydratase (n-C18:1) | (R)-3-hydroxy-cis-vacc-11-enoyl-[acyl-carrier protein] => H2O + Trans-3-cis-11-vacceoyl-[acyl-carrier protein] | cytosol | 4.2.1.61 | - | -
Enoyl-[acyl-carrier-protein] reductase (NADH) (n-C18:1) | H+ + NADH + Trans-3-cis-11-vacceoyl-[acyl-carrier protein] => NAD+ + Cis-octadec-11-enoyl-[acyl-carrier protein] (n-C18:1) | cytosol | 1.3.1.9 | WP_038652593.1 or WP_051731251.1 | -
Enoyl-[acyl-carrier-protein] reductase (NADPH) (n-C18:1) | H+ + NADPH + Trans-3-cis-11-vacceoyl-[acyl-carrier protein] => NADP+ + Cis-octadec-11-enoyl-[acyl-carrier protein] (n-C18:1) | cytosol | 1.3.1.10 | WP_051731251.1 | -
Acyl-[acyl-carrier-protein] synthetase  (n-C16:0) | Acyl carrier protein + ATP + Hexadecanoate (n-C16:0) => AMP + Palmitoyl-ACP (n-C16:0ACP) + Diphosphate | cytosol | 6.2.1.20 | WP_051731029.1 | -
Acyl-[acyl-carrier-protein] synthetase  (n-C16:1) | Acyl carrier protein + ATP + Hexadecenoate (n-C16:1) => AMP + Cis-hexadec-9-enoyl-[acyl-carrier protein] (n-C16:1) + Diphosphate | cytosol | - | WP_051731029.1 | -
Acyl-[acyl-carrier-protein] synthetase  (n-C18:1) | Acyl carrier protein + ATP + Octadecenoate (n-C18:1) => AMP + Cis-octadec-11-enoyl-[acyl-carrier protein] (n-C18:1) + Diphosphate | cytosol | - | WP_051731029.1 | -
Acyl-[acyl-carrier-protein] synthetase  (n-C18:0) | Acyl carrier protein + ATP + Octadecanoate (n-C18:0) => AMP + Octadecanoyl-ACP (n-C18:0ACP) + Diphosphate | cytosol | 6.2.1.20 | WP_051731029.1 | -
Acyl-[acyl-carrier-protein] synthetase  (n-C12:0) | Acyl carrier protein + ATP + Dodecanoate (n-C12:0) => AMP + Dodecanoyl-ACP (n-C12:0ACP) + Diphosphate | cytosol | 6.2.1. | WP_051731029.1 | -
Acyl-[acyl-carrier-protein] synthetase  (n-C10:0) | Acyl carrier protein + ATP + Decanoate (n-C10:0) => AMP + Decanoyl-ACP (n-C10:0ACP) + Diphosphate | cytosol | 6.2.1.20 | WP_051731029.1 | -
Acyl-[acyl-carrier-protein] synthetase  (n-C8:0) | Acyl carrier protein + ATP + Octanoate (n-C8:0) => AMP + Octanoyl-ACP (n-C8:0ACP) + Diphosphate | cytosol | 6.2.1. | WP_051731029.1 | -
Enoyl-[acyl-carrier-protein] reductase (NADPH) (n-C16:1) | H+ + NADPH + Trans-3-cis-9-palmitoleoyl-[acyl-carrier protein] => Cis-hexadec-9-enoyl-[acyl-carrier protein] (n-C16:1) + NADP+ | cytosol | 1.3.1.10 | WP_051731251.1 | -
Enoyl-[acyl-carrier-protein] reductase (NADPH) (n-C16:0) | H+ + NADPH + Trans-Hexadec-2-enoyl-[acyl-carrier protein] => NADP+ + Palmitoyl-ACP (n-C16:0ACP) | cytosol | 1.3.1.10 | WP_051731251.1 | -
Enoyl-[acyl-carrier-protein] reductase (NADPH) (n-C14:0) | H+ + NADPH + Trans-Tetradec-2-enoyl-[acyl-carrier protein] => Myristoyl-ACP (n-C14:0ACP) + NADP+ | cytosol | 2.3.1.86 | WP_051731251.1 | -
Enoyl-[acyl-carrier-protein] reductase (NADPH) (n-C12:0) | H+ + NADPH + Trans-Dodec-2-enoyl-[acyl-carrier protein] => Dodecanoyl-ACP (n-C12:0ACP) + NADP+ | cytosol | 2.3.1.86 | WP_051731251.1 | -
Enoyl-[acyl-carrier-protein] reductase (NADPH) (n-C10:0) | H+ + NADPH + Trans-Dec-2-enoyl-[acyl-carrier protein] => Decanoyl-ACP (n-C10:0ACP) + NADP+ | cytosol | 2.3.1.86 | WP_051731251.1 | -
Trans-2-decenoyl-ACP isomerase | Trans-Dec-2-enoyl-[acyl-carrier protein] <=> Cis-dec-3-enoyl-[acyl-carrier protein] (n-C10:1) | cytosol | - | - | -
3-oxoacyl-[acyl-carrier-protein] synthase (n-C12:1) | Cis-dec-3-enoyl-[acyl-carrier protein] (n-C10:1) + H+ + Malonyl-[acyl-carrier protein] => 3-oxo-cis-dodec-5-enoyl-[acyl-carrier protein] + Acyl carrier protein + CO2 | cytosol | 2.3.1.41 | WP_038655645.1 or WP_038656469.1 or WP_038657376.1 | -
3-oxoacyl-[acyl-carrier-protein] reductase (n-C12:1) | 3-oxo-cis-dodec-5-enoyl-[acyl-carrier protein] + H+ + NADPH => (R)-3-hydroxy-cis-dodec-5-enoyl-[acyl-carrier protein] + NADP+ | cytosol | 1.1.1.100 | WP_038653678.1 or WP_038656604.1 | -
3-hydroxyacyl-[acyl-carrier-protein] dehydratase (n-C12:1) | (R)-3-hydroxy-cis-dodec-5-enoyl-[acyl-carrier protein] => H2O + Trans-3-cis-5-dodecenoyl-[acyl-carrier protein] | cytosol | 4.2.1.61 | - | -
Enoyl-[acyl-carrier-protein] reductase (NADH) (n-C12:1) | H+ + NADH + Trans-3-cis-5-dodecenoyl-[acyl-carrier protein] => Cis-dodec-5-enoyl-[acyl-carrier protein] (n-C12:1) + NAD+ | cytosol | 1.3.1.9 | WP_038652593.1 or WP_051731251.1 | -
3-oxoacyl-[acyl-carrier-protein] synthase (n-C14:1) | Cis-dodec-5-enoyl-[acyl-carrier protein] (n-C12:1) + H+ + Malonyl-[acyl-carrier protein] => 3-oxo-cis-myristol-7-eoyl-[acyl-carrier protein] + Acyl carrier protein + CO2 | cytosol | 2.3.1.41 | WP_038655645.1 or WP_038656469.1 or WP_038657376.1 | -
3-oxoacyl-[acyl-carrier-protein] reductase (n-C14:1) | 3-oxo-cis-myristol-7-eoyl-[acyl-carrier protein] + H+ + NADPH => (R)-3-hydroxy-cis-myristol-7-eoyl-[acyl-carrier protein] + NADP+ | cytosol | 1.1.1.100 | WP_038653678.1 or WP_038656604.1 | -
3-hydroxyacyl-[acyl-carrier-protein] dehydratase (n-C14:1) | (R)-3-hydroxy-cis-myristol-7-eoyl-[acyl-carrier protein] => H2O + Trans-3-cis-7-myristoleoyl-[acyl-carrier protein] | cytosol | 4.2.1.61 | - | -
Enoyl-[acyl-carrier-protein] reductase (NADH) (n-C14:1) | H+ + NADH + Trans-3-cis-7-myristoleoyl-[acyl-carrier protein] => NAD+ + Cis-tetradec-7-enoyl-[acyl-carrier protein] (n-C14:1) | cytosol | 1.3.1.9 | WP_038652593.1 or WP_051731251.1 | -
Enoyl-[acyl-carrier-protein] reductase (NADPH) (n-C14:1) | H+ + NADPH + Trans-3-cis-7-myristoleoyl-[acyl-carrier protein] => NADP+ + Cis-tetradec-7-enoyl-[acyl-carrier protein] (n-C14:1) | cytosol | 1.3.1.10 | WP_051731251.1 | -
Enoyl-[acyl-carrier-protein] reductase (NADPH) (n-C12:1) | H+ + NADPH + Trans-3-cis-5-dodecenoyl-[acyl-carrier protein] => Cis-dodec-5-enoyl-[acyl-carrier protein] (n-C12:1) + NADP+ | cytosol | 1.3.1.10 | WP_051731251.1 | -
Enoyl-[acyl-carrier-protein] reductase (NADPH) (n-C8:0) | H+ + NADPH + Trans-Oct-2-enoyl-[acyl-carrier protein] => NADP+ + Octanoyl-ACP (n-C8:0ACP) | cytosol | 2.3.1.86 | WP_051731251.1 | -
Enoyl-[acyl-carrier-protein] reductase (NADPH) (n-C6:0) | H+ + NADPH + Trans-Hex-2-enoyl-[acyl-carrier protein] => Hexanoyl-ACP (n-C6:0ACP) + NADP+ | cytosol | 2.3.1.86 | WP_051731251.1 | -
Enoyl-[acyl-carrier-protein] reductase (NADPH) (n-C4:0) | But-2-enoyl-[acyl-carrier protein] + H+ + NADPH => Butyryl-ACP (n-C4:0ACP) + NADP+ | cytosol | 2.3.1.86 | WP_051731251.1 | -
D-alanine-D-alanine ligase (reversible) | 2 D-Alanine + ATP <=> ADP + D-Alanyl-D-alanine + H+ + Phosphate | cytosol | 6.3.2.4 | WP_038652590.1 | -
UDP-N-acetylmuramoyl-L-alanyl-D-glutamyl-meso-2,6-diaminopimeloyl-D-alanyl-D-alanine synthetase | D-Alanyl-D-alanine + ATP + UDP-N-acetylmuramoyl-L-alanyl-D-gamma-glutamyl-meso-2,6-diaminopimelate => ADP + H+ + Phosphate + UDP-N-acetylmuramoyl-L-alanyl-D-glutamyl-meso-2,6-diaminopimeloyl-D-alanyl-D-alanine | cytosol | 6.3.2.10 | WP_038656915.1 | -
Phospho-N-acetylmuramoyl-pentapeptide-transferase (meso-2,6-diaminopimelate) | Undecaprenyl phosphate + UDP-N-acetylmuramoyl-L-alanyl-D-glutamyl-meso-2,6-diaminopimeloyl-D-alanyl-D-alanine => Undecaprenyl-diphospho-N-acetylmuramoyl-L-alanyl-D-glutamyl-meso-2,6-diaminopimeloyl-D-alanyl-D-alanine + UMP | cytosol | 2.7.8.13 | WP_038653663.1 | -
UDP-N-acetylglucosamine-N-acetylmuramyl-(pentapeptide)pyrophosphoryl-undecaprenol N-acetylglucosamine transferase | UDP-N-acetyl-D-glucosamine + Undecaprenyl-diphospho-N-acetylmuramoyl-L-alanyl-D-glutamyl-meso-2,6-diaminopimeloyl-D-alanyl-D-alanine => H+ + Undecaprenyl-diphospho-N-acetylmuramoyl-(N-acetylglucosamine)-L-ala-D-glu-meso-2,6-diaminopimeloyl-D-ala-D-ala + UDP | cytosol | 2.4.1.227 | WP_038656058.1 | -
Fatty-acid-CoA ligase (decanoate transport via vectoral Co-A coupling) | ATP [cytosol] + CoA [cytosol] + Decanoate (n-C10:0) [periplasm] + H+ [periplasm] => AMP [cytosol] + Decanoyl-CoA (n-C10:0CoA) [cytosol] + H+ [cytosol] + Diphosphate [cytosol] | several | - | WP_038656859.1 or WP_051731029.1 | -
Fatty-acid-CoA thioesterase (decanoate) | Decanoyl-CoA (n-C10:0CoA) + H2O => CoA + Decanoate (n-C10:0) + H+ | cytosol | 3.1.2.2 | - | -
Fatty-acid-CoA ligase (dodecanoate transport via vectoral Co-A coupling) | ATP [cytosol] + CoA [cytosol] + Dodecanoate (n-C12:0) [periplasm] + H+ [periplasm] => AMP [cytosol] + Dodecanoyl-CoA (n-C12:0CoA) [cytosol] + H+ [cytosol] + Diphosphate [cytosol] | several | - | WP_038656859.1 or WP_051731029.1 | -
Fatty-acid-CoA ligase (tetradecanoate transport via vectoral Co-A coupling) | ATP [cytosol] + CoA [cytosol] + H+ [periplasm] + Tetradecanoate (n-C14:0) [periplasm] => AMP [cytosol] + H+ [cytosol] + Diphosphate [cytosol] + Tetradecanoyl-CoA (n-C14:0CoA) [cytosol] | several | - | WP_038656859.1 or WP_051731029.1 | -
Fatty-acid-CoA thioesterase (tetradecanoate) | H2O + Tetradecanoyl-CoA (n-C14:0CoA) => CoA + H+ + Tetradecanoate (n-C14:0) | cytosol | 3.1.2.2 | - | -
Fatty-acid-CoA ligase (tetradecenoate transport via vectoral Co-A coupling) | ATP [cytosol] + CoA [cytosol] + H+ [periplasm] + Tetradecenoate (n-C14:1) [periplasm] => AMP [cytosol] + H+ [cytosol] + Diphosphate [cytosol] + Tetradecenoyl-CoA (n-C14:1CoA) [cytosol] | several | - | WP_038656859.1 or WP_051731029.1 | -
Fatty-acid-CoA thioesterase (tetradecenoate) | H2O + Tetradecenoyl-CoA (n-C14:1CoA) => CoA + H+ + Tetradecenoate (n-C14:1) | cytosol | - | - | -
Fatty-acid-CoA ligase (hexadecanoate transport via vectoral Co-A coupling) | ATP [cytosol] + CoA [cytosol] + H+ [periplasm] + Hexadecanoate (n-C16:0) [periplasm] => AMP [cytosol] + H+ [cytosol] + Palmitoyl-CoA (n-C16:0CoA) [cytosol] + Diphosphate [cytosol] | several | - | WP_038656859.1 or WP_051731029.1 | -
Fatty-acid-CoA thioesterase (hexadecanoate) | H2O + Palmitoyl-CoA (n-C16:0CoA) => CoA + H+ + Hexadecanoate (n-C16:0) | cytosol | 3.1.2.22 | - | -
Fatty-acid-CoA ligase (hexadecenoate transport via vectoral Co-A coupling) | ATP [cytosol] + CoA [cytosol] + H+ [periplasm] + Hexadecenoate (n-C16:1) [periplasm] => AMP [cytosol] + H+ [cytosol] + Hexadecenoyl-CoA (n-C16:1CoA) [cytosol] + Diphosphate [cytosol] | several | - | WP_038656859.1 or WP_051731029.1 | -
Fatty-acid-CoA thioesterase (hexadecenoate) | H2O + Hexadecenoyl-CoA (n-C16:1CoA) => CoA + H+ + Hexadecenoate (n-C16:1) | cytosol | - | - | -
Fatty-acid-CoA ligase (octadecanoate transport via vectoral Co-A coupling) | ATP [cytosol] + CoA [cytosol] + H+ [periplasm] + Octadecanoate (n-C18:0) [periplasm] => AMP [cytosol] + H+ [cytosol] + Diphosphate [cytosol] + Stearoyl-CoA (n-C18:0CoA) [cytosol] | several | - | WP_038656859.1 or WP_051731029.1 | -
Fatty-acid-CoA ligase (octadecenoate transport via vectoral Co-A coupling) | ATP [cytosol] + CoA [cytosol] + H+ [periplasm] + Octadecenoate (n-C18:1) [periplasm] => AMP [cytosol] + H+ [cytosol] + Octadecenoyl-CoA (n-C18:1CoA) [cytosol] + Diphosphate [cytosol] | several | - | WP_038656859.1 or WP_051731029.1 | -
Fatty-acid-CoA thioesterase (octadecenoate) | H2O + Octadecenoyl-CoA (n-C18:1CoA) => CoA + H+ + Octadecenoate (n-C18:1) | cytosol | - | - | -
Fatty-acid-CoA ligase (hexanoate transport via vectoral Co-A coupling) | ATP [cytosol] + CoA [cytosol] + H+ [periplasm] + Hexanoate (n-C6:0) [periplasm] => AMP [cytosol] + H+ [cytosol] + Hexanoyl-CoA (n-C6:0CoA) [cytosol] + Diphosphate [cytosol] | several | - | WP_038656859.1 or WP_051731029.1 | -
Fatty-acid-CoA thioesterase (hexanoate) | H2O + Hexanoyl-CoA (n-C6:0CoA) => CoA + H+ + Hexanoate (n-C6:0) | cytosol | - | - | -
Fatty-acid-CoA ligase (octanoate transport via vectoral Co-A coupling) | ATP [cytosol] + CoA [cytosol] + H+ [periplasm] + Octanoate (n-C8:0) [periplasm] => AMP [cytosol] + H+ [cytosol] + Octanoyl-CoA (n-C8:0CoA) [cytosol] + Diphosphate [cytosol] | several | - | WP_038656859.1 or WP_051731029.1 | -
Fatty-acid-CoA thioesterase (octanoate) | H2O + Octanoyl-CoA (n-C8:0CoA) => CoA + H+ + Octanoate (n-C8:0) | cytosol | - | - | -
Alpha-D-glucose cytidylyltransferase | CTP + D-Glucose 1-phosphate + H+ <=> Diphosphate + CDP-glucose | cytosol | 2.7.7.33 | - | -
CDP glucose 4 6 dehydratase | CDP-glucose => H2O + CDP-4-dehydro-6-deoxy-D-glucose | cytosol | 4.2.1.45 | - | -
CDP 4 dehydro 6 deoxyglucose reductase | H+ + NADH + CDP-4-dehydro-6-deoxy-D-glucose => H2O + NAD+ + CDP-4-dehydro-3-6-dideoxy-D-glucose | cytosol | - | - | -
CDP abequose synthase | H+ + NADH + CDP-4-dehydro-3-6-dideoxy-D-glucose => NAD+ + CDP-abequose | cytosol | - | - | -
Glucose-1-phosphate thymidylyltransferase | DTTP + D-Glucose 1-phosphate + H+ => DTDPglucose + Diphosphate | cytosol | 2.7.7.24 | WP_038656671.1 | -
DTDPglucose 4,6-dehydratase | DTDPglucose => DTDP-4-dehydro-6-deoxy-D-glucose + H2O | cytosol | 4.2.1.46 | WP_038653520.1 or WP_038656668.1 | -
DTDP-4-dehydrorhamnose 3,5-epimerase | DTDP-4-dehydro-6-deoxy-D-glucose => DTDP-4-dehydro-6-deoxy-L-mannose | cytosol | 5.1.3.13 | WP_038656670.1 | -
DTDP-4-dehydrorhamnose reductase | DTDP-4-dehydro-6-deoxy-L-mannose + H+ + NADPH => DTDP-L-rhamnose + NADP+ | cytosol | 1.1.1.133 | WP_038656666.1 | -
Glutamate racemase | D-Glutamate <=> L-Glutamate | cytosol | 5.1.1.3 | WP_051731170.1 | -
Mannose-1-phosphate guanylyltransferase (GDP) | GDP + H+ + D-Mannose 1-phosphate => GDP-D-mannose + Phosphate | cytosol | 2.7.7.22 | WP_038656917.1 | -
Myo-inositol 1-phosphatase | H2O + 1D-myo-Inositol 1-phosphate => Myo-Inositol + Phosphate | cytosol | 3.1.3.25 | WP_038653980.1 | -
O-antigen Acetyl-Transferase | Acetyl-CoA + Undecaprenyl diphosphate galactose-rhamnose-mannose-abequose => CoA + Undecaprenyl diphosphate galactose-rhamnose-mannose-abequose-acetyl | cytosol | - | - | -
UDP-N-acetylglucosamine diphosphorylase | N-Acetyl-D-glucosamine 1-phosphate + H+ + UTP => Diphosphate + UDP-N-acetyl-D-glucosamine | cytosol | 2.7.7.23 | - | -
UDP-N-acetylglucosamine 1-carboxyvinyltransferase | Phosphoenolpyruvate + UDP-N-acetyl-D-glucosamine => Phosphate + UDP-N-acetyl-3-O-(1-carboxyvinyl)-D-glucosamine | cytosol | 2.5.1.7 | WP_038652641.1 | -
UDP-N-acetylenolpyruvoylglucosamine reductase | H+ + NADPH + UDP-N-acetyl-3-O-(1-carboxyvinyl)-D-glucosamine => NADP+ + UDP-N-acetylmuramate | cytosol | 1.3.1.98 | WP_038656838.1 | -
UDP-N-acetylmuramoyl-L-alanine synthetase | L-Alanine + ATP + UDP-N-acetylmuramate => ADP + H+ + Phosphate + UDP-N-acetylmuramoyl-L-alanine | cytosol | 6.3.2.8 | WP_038654308.1 | -
UDP-N-acetylmuramoyl-L-alanyl-D-glutamate synthetase | ATP + D-Glutamate + UDP-N-acetylmuramoyl-L-alanine => ADP + H+ + Phosphate + UDP-N-acetylmuramoyl-L-alanyl-D-glutamate | cytosol | 6.3.2.9 | WP_038653850.1 | -
UDP-N-acetylmuramoyl-L-alanyl-D-glutamyl-meso-2,6-diaminopimelate synthetase | Meso-2,6-Diaminoheptanedioate + ATP + UDP-N-acetylmuramoyl-L-alanyl-D-glutamate => ADP + H+ + Phosphate + UDP-N-acetylmuramoyl-L-alanyl-D-gamma-glutamyl-meso-2,6-diaminopimelate | cytosol | 6.3.2.13 | WP_038652628.1 | -
Undecaprenyl-diphosphatase | H2O + Undecaprenyl diphosphate => H+ + Phosphate + Undecaprenyl phosphate | cytosol | - | WP_038654947.1 or WP_038656730.1 | -
Undecaprenyl-diphosphatase (periplasm) | H2O + Undecaprenyl diphosphate => H+ + Phosphate + Undecaprenyl phosphate | extracellular space | - | WP_038656730.1 | -
UDPglucose 6-dehydrogenase | H2O + 2 NAD+ + UDPglucose => 3 H+ + 2 NADH + UDP-D-glucuronate | cytosol | 1.1.1.22 | WP_038656605.1 | -

Genes: WP_038653678.1, WP_038656604.1, WP_038655645.1, WP_038656469.1, WP_038657376.1, WP_051731029.1, WP_038652590.1, WP_038652593.1, WP_051731251.1, WP_038656859.1, WP_038656671.1, WP_051731170.1, WP_038656917.1, WP_038653980.1, WP_038653663.1, WP_038656670.1, WP_038656666.1, WP_038653520.1, WP_038656668.1, WP_038652628.1, WP_038652641.1, WP_038656058.1, WP_038653850.1, WP_038654308.1, WP_038656838.1, WP_038654947.1, WP_038656730.1, WP_038656605.1, WP_038656915.1

Subsystem: Cell Envelope Biosynthesis